Target: A0A8I6APD1
Organism: Rattus norvegicus (translated from human by orthology)
Identifier: A0A8I6APD1

Regulation collected from pathway and interaction resources:
1. Atr inhibits A0A8I6APD1 [ACSN, PhosphoSite, REACH, SIGNOR, dbPTM, iPTMnet; PMID 11877377, 15459660, 15798197, 17102137, 17116885, 17296725, 17384638, 17582221, 18677104, 19282663, 19622404, 19793801, 18536714, 19250734]
2. A6J4J4 inhibits A0A8I6APD1 [ACSN, PhosphoSite, REACH, SIGNOR, SPIKE, Sparser, dbPTM, iPTMnet; PMID 11877377, 12607003, 15459660, 15964794, 16163361, 17303408, 23847781, 18536714, 19250734, 27308327, 27689990, 19788416]
3. Tp53 (Cellular tumor antigen p53) activates A0A8I6APD1 [ACSN, SPIKE, Wang; PMID 12077306, 12438652, 14985507, 15326481]
4. Hipk3 acts on A0A8I6APD1 [HPRD, PhosphoPoint, SPIKE; PMID 15231748, 16713569]
5. Pkd1 activates A0A8I6APD1 [HPRD, Lit-BM-17, SIGNOR; PMID 15284290, 23001567]
6. Map3k5 acts on A0A8I6APD1 [PhosphoSite; PMID 25391652]
7. Tp53 (Cellular tumor antigen p53) induces transcription of A0A8I6APD1 [DoRothEA-A, ExTRI, GEREDB, KEGG, RegNetwork, SIGNOR, TRED, TRRUST, DoRothEA confidence A; PMID 11852084, 14985507, 20421190, 20181957]
8. Binding partners, no direction known: A0A096MJT0 [HINT, HPRD, IntAct, KEGG, LMPID, Lit-BM-17, SPIKE; PMID 11389839, 12421809, 16085652, 20181957, 23208506, 37038329, 25241761, 12626763, 22295074, 16713569]; A0A8I5ZWY7 [HINT, IntAct, Lit-BM-17; PMID 21633900, 21988832, 25416956]; A0A8I6A679 [HINT, HPRD, LMPID, Lit-BM-17, SPIKE; PMID 11483517, 11483518, 12626763, 16713569]; A0A8I6AIZ9 [BioGRID, HPRD; PMID 22534308, 26438826, 15951807]; A0A8I6APD1 [BioGRID, HINT, HPRD, IntAct, Lit-BM-17; PMID 24316825, 12421809, 12810624, 17420721, 19224863, 20940148, 23891150, 28546513, 9582267, 21988832, 22493164, 25416956, 23027902]; A6ISF6 [HINT, IntAct, Lit-BM-17; PMID 20471960, 21516116, 21988832, 25416956]; Aff1 [HPRD, Lit-BM-17; PMID 15221006]; Aff4 [HPRD, LMPID, SPIKE; PMID 16189514, 15459319, 17145710]; Apc [HPRD, Lit-BM-17, SPIKE; PMID 11389840, 25241761, 16713569]; Atn1 [HPRD, Lit-BM-17, SPIKE; PMID 16713569, 21988832]; Bag1 [HPRD, Lit-BM-17, SPIKE; PMID 9582267, 12421809, 16713569]; Dab1 [HPRD, Lit-BM-17, SPIKE; PMID 12646221, 16713569]; Dcc [HPRD, LMPID, SPIKE; PMID 9858595, 12626763, 9334332, 16713569]; ENSRNOG00000066746 [BioGRID, HPRD; PMID 22534308, 26438826, 15951807]; Eif3j [HPRD, SPIKE; PMID 9822659, 16713569]; Kif22 [HPRD, LMPID, SPIKE; PMID 11146551, 12626763, 16713569]; Klf10 [HINT, LMPID, Lit-BM-17; PMID 12072443, 25728284, 12626763]; Mapre3 [HINT, HuRI; PMID 19696028]; Mir100hgl [BioGRID, HPRD; PMID 22534308, 26438826, 15951807]; Myd88 [BioGRID, InnateDB, Lit-BM-17; PMID 32117091, 21988832]; Nherf2 [HPRD, Lit-BM-17, SPIKE; PMID 12421809, 16713569]; Peg3 [HPRD, Lit-BM-17, SPIKE; PMID 10681424, 16713569]; Puf60 [HINT, IntAct, Lit-BM-17; PMID 23208506, 21516116, 21988832, 25416956]; Sh3rf1 [HPRD, LMPID; PMID 16230351]; Siah2 [HINT, InnateDB, Lit-BM-17; PMID 16899216, 33961781, 26186194]; Syp [HINT, HPRD, SPIKE; PMID 11786535, 25755825, 16713569]; Tbl1x [SPIKE; PMID 11389839, 16713569]; Tuba3a; Tuba3b [HPRD, SPIKE; PMID 11146551, 16713569]; Tuba4a [HPRD, SPIKE; PMID 11146551, 16713569]; Tuba8 [HPRD, SPIKE; PMID 11146551, 16713569]
9. Binding partners, no direction known: Ube2d1 [HINT, HPRD, Lit-BM-17, SPIKE; PMID 11389839, 18070888, 18298843, 20181957, 19549727, 16713569]; Ube2d2 [HINT, InnateDB, Lit-BM-17, SPIKE; PMID 18536714, 19224863, 33591310, 15064394, 19549727, 19690564]; Ube2d3 [HINT, Lit-BM-17, SPIKE; PMID 17420721, 19250734, 22483617, 19549727, 19690564]; Ube2i [HINT, Lit-BM-17, SPIKE; PMID 17533377, 9334332, 16713569]; Ube2k [IntAct, SPIKE; PMID 19549727, 25416956]; Usp19 [HINT, Lit-BM-17; PMID 22128162, 23500468, 27776223, 33961781]